Pathway: Purine metabolism - Providencia rustigianii
KEGG pathway prj00230
Organism: Providencia rustigianii (Prokaryotes > Bacteria > Enterobacteria > Providencia)
Genes are placed on KEGG's reference pathway by orthology. The organism may not use every step.
Class: Metabolism > Nucleotide metabolism

## De novo purine biosynthesis, PRPP + glutamine => IMP (module M00048, complete in this genome)
Step 1: 5-Phospho-alpha-D-ribose 1-diphosphate + L-Glutamine => 5-Phosphoribosylamine. 5-Phosphoribosylamine + Diphosphate + L-Glutamate <=> L-Glutamine + 5-Phospho-alpha-D-ribose 1-diphosphate + H2O (R01072, EC 2.4.2.14). Catalysed by amidophosphoribosyltransferase: purF (NCTC6933_02359).
Step 2: 5-Phosphoribosylamine => 5'-Phosphoribosylglycinamide. ATP + 5-Phosphoribosylamine + Glycine <=> ADP + Orthophosphate + 5'-Phosphoribosylglycinamide (R04144, EC 6.3.4.13). Catalysed by phosphoribosylamine---glycine ligase: purD (NCTC6933_00485).
Step 3: 5'-Phosphoribosylglycinamide => 5'-Phosphoribosyl-N-formylglycinamide. 10-Formyltetrahydrofolate + 5'-Phosphoribosylglycinamide <=> Tetrahydrofolate + 5'-Phosphoribosyl-N-formylglycinamide (R04325, EC 2.1.2.2). Catalysed by phosphoribosylglycinamide formyltransferase 1: purN (NCTC6933_02127). Alternatively: Formate + ATP + 5'-Phosphoribosylglycinamide <=> ADP + Orthophosphate + 5'-Phosphoribosyl-N-formylglycinamide (R06974, EC 6.3.1.21). Catalysed by phosphoribosylglycinamide formyltransferase 2: purT_2 (NCTC6933_03041).
Step 4: 5'-Phosphoribosyl-N-formylglycinamide => 2-(Formamido)-N1-(5'-phosphoribosyl)acetamidine. ATP + 5'-Phosphoribosyl-N-formylglycinamide + L-Glutamine + H2O <=> ADP + Orthophosphate + 2-(Formamido)-N1-(5'-phosphoribosyl)acetamidine + L-Glutamate (R04463, EC 6.3.5.3). Catalysed by phosphoribosylformylglycinamidine synthase: purL (NCTC6933_02543).
Step 5: 2-(Formamido)-N1-(5'-phosphoribosyl)acetamidine => Aminoimidazole ribotide. ATP + 2-(Formamido)-N1-(5'-phosphoribosyl)acetamidine <=> ADP + Orthophosphate + Aminoimidazole ribotide (R04208, EC 6.3.3.1). Catalysed by phosphoribosylformylglycinamidine cyclo-ligase: purM (NCTC6933_02126).
Step 6: Aminoimidazole ribotide => 5-Carboxyamino-1-(5-phospho-D-ribosyl)imidazole. ATP + Aminoimidazole ribotide + HCO3- <=> ADP + Orthophosphate + 5-Carboxyamino-1-(5-phospho-D-ribosyl)imidazole (R07404, EC 6.3.4.18). Catalysed by 5-(carboxyamino)imidazole ribonucleotide synthase: purK (NCTC6933_02938).
Step 7: 5-Carboxyamino-1-(5-phospho-D-ribosyl)imidazole <=> 1-(5-Phospho-D-ribosyl)-5-amino-4-imidazolecarboxylate (R07405, EC 5.4.99.18). Catalysed by 5-(carboxyamino)imidazole ribonucleotide mutase: purE (NCTC6933_02937).
Step 8: 1-(5-Phospho-D-ribosyl)-5-amino-4-imidazolecarboxylate <=> 1-(5'-Phosphoribosyl)-5-amino-4-(N-succinocarboxamide)-imidazole. ATP + 1-(5-Phospho-D-ribosyl)-5-amino-4-imidazolecarboxylate + L-Aspartate <=> ADP + Orthophosphate + 1-(5'-Phosphoribosyl)-5-amino-4-(N-succinocarboxamide)-imidazole (R04591, EC 6.3.2.6). Catalysed by phosphoribosylaminoimidazole-succinocarboxamide synthase: purC (NCTC6933_02114).
Step 9: 1-(5'-Phosphoribosyl)-5-amino-4-(N-succinocarboxamide)-imidazole <=> 1-(5'-Phosphoribosyl)-5-amino-4-imidazolecarboxamide. 1-(5'-Phosphoribosyl)-5-amino-4-(N-succinocarboxamide)-imidazole <=> Fumarate + 1-(5'-Phosphoribosyl)-5-amino-4-imidazolecarboxamide (R04559, EC 4.3.2.2). Catalysed by adenylosuccinate lyase: purB_1 (NCTC6933_02174), purB_2 (NCTC6933_03459).
Step 10: 1-(5'-Phosphoribosyl)-5-amino-4-imidazolecarboxamide => 1-(5'-Phosphoribosyl)-5-formamido-4-imidazolecarboxamide. 10-Formyltetrahydrofolate + 1-(5'-Phosphoribosyl)-5-amino-4-imidazolecarboxamide <=> Tetrahydrofolate + 1-(5'-Phosphoribosyl)-5-formamido-4-imidazolecarboxamide (R04560, EC 2.1.2.3). Catalysed by phosphoribosylaminoimidazolecarboxamide formyltransferase / IMP cyclohydrolase: purH (NCTC6933_00486).
Step 11: 1-(5'-Phosphoribosyl)-5-formamido-4-imidazolecarboxamide <=> IMP. IMP + H2O <=> 1-(5'-Phosphoribosyl)-5-formamido-4-imidazolecarboxamide (R01127, EC 3.5.4.10). Catalysed by phosphoribosylaminoimidazolecarboxamide formyltransferase / IMP cyclohydrolase: purH.

## Guanine ribonucleotide biosynthesis, IMP => GDP,GTP (module M00050, complete in this genome)
Step 1: IMP => Xanthosine 5'-phosphate. IMP + NAD+ + H2O <=> Xanthosine 5'-phosphate + NADH + H+ (R01130, EC 1.1.1.205). Catalysed by IMP dehydrogenase: guaB (NCTC6933_02089).
Step 2: Xanthosine 5'-phosphate => GMP. ATP + Xanthosine 5'-phosphate + Ammonia <=> AMP + Diphosphate + GMP (R01230, EC 6.3.5.2). Catalysed by GMP synthase (glutamine-hydrolysing): guaA (NCTC6933_02088). Alternatively: ATP + Xanthosine 5'-phosphate + L-Glutamine + H2O <=> AMP + Diphosphate + GMP + L-Glutamate (R01231, EC 6.3.5.2). Catalysed by GMP synthase (glutamine-hydrolysing): guaA.
Step 3: GMP <=> GDP. ATP + GMP <=> ADP + GDP (R00332, EC 2.7.4.8). Catalysed by guanylate kinase: gmk_1 (NCTC6933_00356).
Step 4: GDP <=> GTP. ATP + GDP <=> ADP + GTP (R00330, EC 2.7.4.6). Catalysed by nucleoside-diphosphate kinase: ndk (NCTC6933_02506).

## Adenine ribonucleotide biosynthesis, IMP => ADP,ATP (module M00049, complete in this genome)
Step 1: IMP => N6-(1,2-Dicarboxyethyl)-AMP. GTP + IMP + L-Aspartate <=> GDP + Orthophosphate + N6-(1,2-Dicarboxyethyl)-AMP (R01135, EC 6.3.4.4). Catalysed by adenylosuccinate synthase: purA (NCTC6933_03688).
Step 2: N6-(1,2-Dicarboxyethyl)-AMP => AMP. N6-(1,2-Dicarboxyethyl)-AMP <=> Fumarate + AMP (R01083, EC 4.3.2.2). Catalysed by adenylosuccinate lyase: purB_1, purB_2.
Step 3: AMP <=> ADP. ATP + AMP <=> 2 ADP (R00127, EC 2.7.4.3). Catalysed by adenylate kinase: adk (NCTC6933_02972).
Step 4: ADP <=> ATP. ATP + NDP <=> ADP + Nucleoside triphosphate (R00331, EC 2.7.4.6). Catalysed by nucleoside-diphosphate kinase: ndk.

## Deoxyribonucleotide biosynthesis, ADP/GDP/CDP/UDP => dATP/dGTP/dCTP/dUTP (module M00053, complete in this genome)
Step 1: ADP => dADP. dADP + Thioredoxin disulfide + H2O <=> Thioredoxin + ADP (R02017, EC 1.17.4.1). Catalysed by ribonucleoside-diphosphate reductase alpha chain: nrdE (NCTC6933_01034), nrdA (NCTC6933_02311); ribonucleoside-diphosphate reductase beta chain: nrdF2 (NCTC6933_01033), nrdB (NCTC6933_02312).
Step 2: dADP <=> dATP. ATP + dADP <=> ADP + dATP (R01137, EC 2.7.4.6). Catalysed by nucleoside-diphosphate kinase: ndk.
Step 3: New starting compound: GDP => dGDP. dGDP + Thioredoxin disulfide + H2O <=> GDP + Thioredoxin (R02019, EC 1.17.4.1). Catalysed by ribonucleoside-diphosphate reductase alpha chain: nrdE, nrdA; ribonucleoside-diphosphate reductase beta chain: nrdF2, nrdB.
Step 4: dGDP <=> dGTP. ATP + dGDP <=> ADP + dGTP (R01857, EC 2.7.4.6). Catalysed by nucleoside-diphosphate kinase: ndk.
Step 5: New starting compound: CDP => dCDP. dCDP + Thioredoxin disulfide + H2O <=> Thioredoxin + CDP (R02024, EC 1.17.4.1). Catalysed by ribonucleoside-diphosphate reductase alpha chain: nrdE, nrdA; ribonucleoside-diphosphate reductase beta chain: nrdF2, nrdB.
Step 6: dCDP => dCTP. ATP + dCDP <=> ADP + dCTP (R02326, EC 2.7.4.6). Catalysed by nucleoside-diphosphate kinase: ndk.
Step 7: New starting compound: UDP => dUDP. dUDP + Thioredoxin disulfide + H2O <=> Thioredoxin + UDP (R02018, EC 1.17.4.1). Catalysed by ribonucleoside-diphosphate reductase alpha chain: nrdE, nrdA; ribonucleoside-diphosphate reductase beta chain: nrdF2, nrdB.
Step 8: dUDP => dUTP. ATP + dUDP <=> ADP + dUTP (R02331, EC 2.7.4.6). Catalysed by nucleoside-diphosphate kinase: ndk.

## Adenine ribonucleotide degradation, AMP => Urate (module M00958, partly present)
Step 1: AMP => IMP. Reaction R00181. No gene is listed for this step.
Step 2: IMP => Inosine. IMP + H2O <=> Inosine + Orthophosphate (R01126, EC 3.1.3.5). Catalysed by 5'-nucleotidase: yhcR (NCTC6933_02191); 5'/3'-nucleotidase: surE_2 (NCTC6933_03098); 5'-nucleotidase / UDP-sugar diphosphatase: ushA_1 (NCTC6933_02958).
Step 3: From the substrate of step 1: AMP => Adenosine. AMP + H2O <=> Adenosine + Orthophosphate (R00183, EC 3.1.3.5). Catalysed by 5'-nucleotidase: yhcR; 5'/3'-nucleotidase: surE_2; 5'-nucleotidase / UDP-sugar diphosphatase: ushA_1.
Step 4: Adenosine => Inosine. Adenosine + H2O <=> Inosine + Ammonia (R01560, EC 3.5.4.4). Catalysed by adenosine deaminase: NCTC6933_01962; purine-nucleoside/S-methyl-5'-thioadenosine phosphorylase / adenosine deaminase: yfiH (NCTC6933_01015).
Step 5: Inosine <=> Hypoxanthine. Inosine + Orthophosphate <=> Hypoxanthine + alpha-D-Ribose 1-phosphate (R01863, EC 2.4.2.1). Catalysed by purine-nucleoside phosphorylase: deoD (NCTC6933_00690); purine-nucleoside/S-methyl-5'-thioadenosine phosphorylase / adenosine deaminase: yfiH.
Step 6: Hypoxanthine => Xanthine. Reaction R01768 or R01769. No gene is listed for this step.
Step 7: Xanthine => Urate. Reaction R02103 or R02107. No gene is listed for this step.

## Guanine ribonucleotide degradation, GMP => Urate (module M00959, partly present)
Step 1: GMP => Guanosine. GMP + H2O <=> Guanosine + Orthophosphate (R01227, EC 3.1.3.5). Catalysed by 5'-nucleotidase: yhcR; 5'/3'-nucleotidase: surE_2; 5'-nucleotidase / UDP-sugar diphosphatase: ushA_1.
Step 2: Guanosine <=> Guanine. Guanosine + Orthophosphate <=> Guanine + alpha-D-Ribose 1-phosphate (R02147, EC 2.4.2.1). Catalysed by purine-nucleoside phosphorylase: deoD; purine-nucleoside/S-methyl-5'-thioadenosine phosphorylase / adenosine deaminase: yfiH.
Step 3: Guanine => Xanthine. Guanine + H2O <=> Xanthine + Ammonia (R01676, EC 3.5.4.3). Catalysed by guanine deaminase: guaD (NCTC6933_02541).
Step 4: Xanthine => Urate. Reaction R02103 or R02107. No gene is listed for this step.

## Further reactions
* Urate => 5-Hydroxyisourate. Urate + NADH + H+ + Oxygen <=> 5-Hydroxyisourate + NAD+ + H2O (R09514, EC 1.14.13.113). Catalysed by FAD-dependent urate hydroxylase: NCTC6933_02417.
* D-Ribose 5-phosphate => 5-Phospho-alpha-D-ribose 1-diphosphate. ATP + D-Ribose 5-phosphate <=> AMP + 5-Phospho-alpha-D-ribose 1-diphosphate (R01049, EC 2.7.6.1). Catalysed by ribose-phosphate pyrophosphokinase: prs (NCTC6933_01749).
* 1-(5'-Phosphoribosyl)-5-amino-4-imidazolecarboxamide <=> 5-Amino-4-imidazolecarboxyamide. 1-(5'-Phosphoribosyl)-5-amino-4-imidazolecarboxamide + Diphosphate <=> 5-Amino-4-imidazolecarboxyamide + 5-Phospho-alpha-D-ribose 1-diphosphate (R04378, EC 2.4.2.7). Catalysed by adenine phosphoribosyltransferase: apt (NCTC6933_02978).
* AMP => Adenine. AMP + H2O <=> Adenine + D-Ribose 5-phosphate (R00182, EC 3.2.2.4). Catalysed by AMP nucleosidase: amn (NCTC6933_01889); pyrimidine/purine-5'-nucleotide nucleosidase: ygdH (NCTC6933_03169).
* Adenine => Hypoxanthine. Adenine + H2O <=> Hypoxanthine + Ammonia (R01244, EC 3.5.4.2). Catalysed by adenine deaminase: ade2 (NCTC6933_03056).
* Hypoxanthine => IMP. IMP + Diphosphate <=> Hypoxanthine + 5-Phospho-alpha-D-ribose 1-diphosphate (R01132, EC 2.4.2.8). Catalysed by hypoxanthine phosphoribosyltransferase: hpt (NCTC6933_03023).
* Adenine <=> Deoxyadenosine. Deoxyadenosine + Orthophosphate <=> Adenine + 2-Deoxy-D-ribose 1-phosphate (R02557, EC 2.4.2.1). Catalysed by purine-nucleoside phosphorylase: deoD.
* dAMP <=> dADP. ATP + dAMP <=> ADP + dADP (R01547, EC 2.7.4.3). Catalysed by adenylate kinase: adk.
* dAMP <=> Deoxyadenosine. dAMP + H2O <=> Deoxyadenosine + Orthophosphate (R02088, EC 3.1.3.5, 3.1.3.89). Catalysed by 5'-nucleotidase: yhcR; 5'/3'-nucleotidase: surE_2; 5'-deoxynucleotidase: yfbR_2 (NCTC6933_02344); 5'-nucleotidase / UDP-sugar diphosphatase: ushA_1.
* Deoxyadenosine => Deoxyinosine. Deoxyadenosine + H2O <=> Deoxyinosine + Ammonia (R02556, EC 3.5.4.4). Catalysed by adenosine deaminase: NCTC6933_01962.
* Deoxyinosine <=> Hypoxanthine. Deoxyinosine + Orthophosphate <=> Hypoxanthine + 2-Deoxy-D-ribose 1-phosphate (R02748, EC 2.4.2.1). Catalysed by purine-nucleoside phosphorylase: deoD.
* AMP <=> Adenine. AMP + Diphosphate <=> Adenine + 5-Phospho-alpha-D-ribose 1-diphosphate (R00190, EC 2.4.2.7). Catalysed by adenine phosphoribosyltransferase: apt.
* Inosine <=> IMP. ATP + Inosine <=> ADP + IMP (R01131, EC 2.7.1.73). Catalysed by inosine kinase: gsk (NCTC6933_02969).
* Inosine => Hypoxanthine. Inosine + H2O <=> Hypoxanthine + D-Ribose (R01770, EC 3.2.2.2). Catalysed by inosine/uridine nucleosidase: rihB (NCTC6933_00597).
* Adenosine <=> Adenine. Adenosine + Orthophosphate <=> Adenine + alpha-D-Ribose 1-phosphate (R01561, EC 2.4.2.1). Catalysed by purine-nucleoside phosphorylase: deoD; purine-nucleoside/S-methyl-5'-thioadenosine phosphorylase / adenosine deaminase: yfiH.
* Xanthine => Xanthosine 5'-phosphate. Xanthosine 5'-phosphate + Diphosphate <=> Xanthine + 5-Phospho-alpha-D-ribose 1-diphosphate (R02142, EC 2.4.2.22, 2.4.2.8). Catalysed by hypoxanthine phosphoribosyltransferase: hpt; xanthine phosphoribosyltransferase: gpt (NCTC6933_00980).
* Xanthosine 5'-phosphate => Xanthosine. Xanthosine 5'-phosphate + H2O <=> Xanthosine + Orthophosphate (R02719, EC 3.1.3.5). Catalysed by 5'-nucleotidase: yhcR; 5'/3'-nucleotidase: surE_2; 5'-nucleotidase / UDP-sugar diphosphatase: ushA_1.
* Xanthosine <=> Xanthine. Xanthosine + Orthophosphate <=> Xanthine + alpha-D-Ribose 1-phosphate (R02297, EC 2.4.2.1). Catalysed by purine-nucleoside phosphorylase: deoD.
* Carbamoyl phosphate => HCO3- + Ammonia. ATP + Ammonia + HCO3- <=> ADP + Carbamoyl phosphate + H2O (R00150, EC 2.7.2.2). Catalysed by carbamate kinase: arcC2 (NCTC6933_00204).
* P1,P4-Bis(5'-adenosyl)tetraphosphate => ADP. P1,P4-Bis(5'-adenosyl)tetraphosphate + H2O <=> 2 ADP (R00125, EC 3.6.1.41). Catalysed by bis(5'-nucleosyl)-tetraphosphatase (symmetrical): apaH (NCTC6933_03210).
* ATP => AMP. ATP + H2O <=> AMP + Diphosphate (R00087, EC 3.6.1.9). Catalysed by nucleoside triphosphate diphosphatase: mazG (NCTC6933_02995).
* ATP => 3',5'-Cyclic AMP. ATP <=> 3',5'-Cyclic AMP + Diphosphate (R00089, EC 4.6.1.1). Catalysed by adenylate cyclase, class 1: NCTC6933_03729.
* 3',5'-Cyclic AMP => AMP. 3',5'-Cyclic AMP + H2O <=> AMP (R00191, EC 3.1.4.53). Catalysed by 3',5'-cyclic-AMP phosphodiesterase: cpdA (NCTC6933_03218).
* ATP => dATP. ATP + Formate <=> dATP + CO2 + H2O (R11634, EC 1.1.98.6). Catalysed by ribonucleoside-triphosphate reductase (formate): nrdD (NCTC6933_03601).
* GMP <=> Guanosine. ATP + Guanosine <=> ADP + GMP (R01228, EC 2.7.1.73). Catalysed by inosine kinase: gsk.
* Guanine => GMP. GMP + Diphosphate <=> Guanine + 5-Phospho-alpha-D-ribose 1-diphosphate (R01229, EC 2.4.2.22, 2.4.2.8). Catalysed by hypoxanthine phosphoribosyltransferase: hpt; xanthine phosphoribosyltransferase: gpt.
* dGTP => dGMP. dGTP + H2O <=> dGMP + Diphosphate (R01855, EC 3.6.1.-). Catalysed by XTP/dITP diphosphohydrolase: rdgB (NCTC6933_00945).
* dGMP <=> Deoxyguanosine. dGMP + H2O <=> Deoxyguanosine + Orthophosphate (R01968, EC 3.1.3.5, 3.1.3.89). Catalysed by 5'-nucleotidase: yhcR; 5'/3'-nucleotidase: surE_2; 5'-deoxynucleotidase: yfbR_2; 5'-nucleotidase / UDP-sugar diphosphatase: ushA_1.
* dGMP <=> dGDP. ATP + dGMP <=> ADP + dGDP (R02090, EC 2.7.4.8). Catalysed by guanylate kinase: gmk_1.
* N6-Succino-2-amino-2'-deoxyadenylate => dZMP. N6-Succino-2-amino-2'-deoxyadenylate <=> dZMP + Fumarate (R12851, EC 4.3.2.2). Catalysed by adenylosuccinate lyase: purB_1, purB_2.
* dZMP => dZDP. dZMP + ATP <=> dZDP + ADP (R12852, EC 2.7.4.8). Catalysed by guanylate kinase: gmk_1.
* dZDP => dZTP. dZDP + ATP <=> dZTP + ADP (R12853, EC 2.7.4.6). Catalysed by nucleoside-diphosphate kinase: ndk.
* Deoxyguanosine <=> Guanine. Deoxyguanosine + Orthophosphate <=> Guanine + 2-Deoxy-D-ribose 1-phosphate (R01969, EC 2.4.2.1). Catalysed by purine-nucleoside phosphorylase: deoD.
* dGTP => Deoxyguanosine. dGTP + H2O <=> Deoxyguanosine + Triphosphate (R01856, EC 3.1.5.1). Catalysed by dGTPase: dgt (NCTC6933_02998).
* GTP => GMP. GTP + H2O <=> GMP + Diphosphate (R00426, EC 3.6.1.9). Catalysed by nucleoside triphosphate diphosphatase: mazG.
* GTP => Guanosine 3'-diphosphate 5'-triphosphate. ATP + GTP <=> AMP + Guanosine 3'-diphosphate 5'-triphosphate (R00429, EC 2.7.6.5). Catalysed by GTP pyrophosphokinase: relA (NCTC6933_02996); GTP diphosphokinase / guanosine-3',5'-bis(diphosphate) 3'-diphosphatase: spoT (NCTC6933_00354).
* Guanosine 3'-diphosphate 5'-triphosphate <=> Guanosine 3',5'-bis(diphosphate). Guanosine 3'-diphosphate 5'-triphosphate + H2O <=> Guanosine 3',5'-bis(diphosphate) + Orthophosphate (R03409, EC 3.6.1.11, 3.6.1.40). Catalysed by exopolyphosphatase / guanosine-5'-triphosphate,3'-diphosphate pyrophosphatase: ppx (NCTC6933_02130), gppA_2 (NCTC6933_03760).
* Guanosine 3',5'-bis(diphosphate) <=> GDP. Guanosine 3',5'-bis(diphosphate) + H2O <=> GDP + Diphosphate (R00336, EC 3.1.7.2). Catalysed by GTP diphosphokinase / guanosine-3',5'-bis(diphosphate) 3'-diphosphatase: spoT.
* GTP => 3',5'-Cyclic GMP. GTP <=> 3',5'-Cyclic GMP + Diphosphate (R00434, EC 4.6.1.1). Catalysed by adenylate cyclase, class 1: NCTC6933_03729.
* GTP => dGTP. GTP + Formate <=> dGTP + CO2 + H2O (R11633, EC 1.1.98.6). Catalysed by ribonucleoside-triphosphate reductase (formate): nrdD.
* ITP => IDP. ITP + H2O <=> IDP + Orthophosphate (R00719, EC 3.6.1.73). Catalysed by inosine/xanthosine triphosphatase: yjjX (NCTC6933_00715).
* IDP <=> ITP. ATP + IDP <=> ADP + ITP (R00722, EC 2.7.4.6). Catalysed by nucleoside-diphosphate kinase: ndk.
* ITP => IMP. ITP + H2O <=> IMP + Diphosphate (R00720, EC 3.6.1.66). Catalysed by XTP/dITP diphosphohydrolase: rdgB; nucleoside triphosphate diphosphatase: mazG.
* ADP-ribose => D-Ribose 5-phosphate. ADP-ribose + H2O <=> AMP + D-Ribose 5-phosphate (R01054, EC 3.6.1.13, 3.6.1.-). Catalysed by ADP-ribose diphosphatase: nudF (NCTC6933_03219); ADP compounds hydrolase: nudE (NCTC6933_00096).
* alpha-D-Ribose 1-phosphate <=> D-Ribose 5-phosphate (R01057, EC 5.4.2.2, 5.4.2.7). Catalysed by phosphoglucomutase: pgm (NCTC6933_01312); phosphopentomutase: deoB (NCTC6933_00689).
* XTP => Xanthosine 5'-phosphate. XTP + H2O <=> Xanthosine 5'-phosphate + Diphosphate (R02720, EC 3.6.1.66). Catalysed by XTP/dITP diphosphohydrolase: rdgB.
* dIDP <=> dITP. ATP + dIDP <=> ADP + dITP (R03530, EC 2.7.4.6). Catalysed by nucleoside-diphosphate kinase: ndk.
* dITP => 2'-Deoxyinosine 5'-phosphate. dITP + H2O <=> 2'-Deoxyinosine 5'-phosphate + Diphosphate (R03531, EC 3.6.1.66). Catalysed by XTP/dITP diphosphohydrolase: rdgB.
* 2',3'-Cyclic AMP => 3'-AMP. 2',3'-Cyclic AMP + H2O <=> 3'-AMP (R03537, EC 3.1.4.16). Catalysed by 2',3'-cyclic-nucleotide 2'-phosphodiesterase / 3'-nucleotidase: cpdB (NCTC6933_00783).
* 3'-AMP => Adenosine. 3'-AMP + H2O <=> Adenosine + Orthophosphate (R01562, EC 3.1.3.6). Catalysed by 2',3'-cyclic-nucleotide 2'-phosphodiesterase / 3'-nucleotidase: cpdB; 5'/3'-nucleotidase: surE_2.
* 2',3'-Cyclic GMP => Guanosine 3'-phosphate. 2',3'-Cyclic GMP + H2O <=> Guanosine 3'-phosphate (R05135, EC 3.1.4.16). Catalysed by 2',3'-cyclic-nucleotide 2'-phosphodiesterase / 3'-nucleotidase: cpdB.
* Guanosine 3'-phosphate => Guanosine. Guanosine 3'-phosphate + H2O <=> Guanosine + Orthophosphate (R02148, EC 3.1.3.6). Catalysed by 2',3'-cyclic-nucleotide 2'-phosphodiesterase / 3'-nucleotidase: cpdB; 5'/3'-nucleotidase: surE_2.
* Sulfate => Adenylyl sulfate. ATP + Sulfate <=> Diphosphate + Adenylyl sulfate (R00529, EC 2.7.7.4). Catalysed by sulfate adenylyltransferase subunit 1: cysN (NCTC6933_03104); sulfate adenylyltransferase subunit 2: cysD (NCTC6933_03105).
* Adenylyl sulfate => 3'-Phosphoadenylyl sulfate. ATP + Adenylyl sulfate <=> ADP + 3'-Phosphoadenylyl sulfate (R00509, EC 2.7.1.25). Catalysed by adenylylsulfate kinase: cysC (NCTC6933_03103).

## Modules complete in this genome
* De novo purine biosynthesis, PRPP + glutamine => IMP (M00048)
* Adenine ribonucleotide biosynthesis, IMP => ADP,ATP (M00049)
* Guanine ribonucleotide biosynthesis, IMP => GDP,GTP (M00050)
* Deoxyribonucleotide biosynthesis, ADP/GDP/CDP/UDP => dATP/dGTP/dCTP/dUTP (M00053)
* PRPP biosynthesis, ribose-5P => PRPP (M00005)
